One subsystem of EMBL GEMs Streptomyces specialis type strain GW41 1564, a genome-scale metabolic model of Streptomyces specialis type strain GW41 1564: 7 reactions and 3 genes.
The model file names no subsystems; reactions are grouped by the subsystem or pathway that their identifiers have in BiGG, VMH, KEGG or MetaCyc, so a group may be only a fragment of its pathway.

1. Aldehyde dehydrogenase  propanal  NAD
   H2O + Nicotinamide adenine dinucleotide + Propanal -> 2 H+ + Nicotinamide adenine dinucleotide - reduced + Propionate (n-C3:0)  (cytosol)
   Genes: WP_059013089.1

2. Aldehyde dehydrogenase  aminoacetaldehyde  NAD
   H2O + Nicotinamide adenine dinucleotide + Aminoacetaldehyde -> Glycine + H+ + Nicotinamide adenine dinucleotide - reduced  (cytosol)
   Genes: WP_059013089.1

3. Aldehyde dehydrogenase  hexanal  NAD, EC 1.2.1.3, 1.2.1.36, 1.2.1.48
   H2O + Nicotinamide adenine dinucleotide + Hexanal -> 2 H+ + Hexanoate (n-C6:0) + Nicotinamide adenine dinucleotide - reduced  (cytosol)
   Genes: WP_059013089.1

4. Glyoxalate carboligase, EC 4.1.1.47
   2 Glyoxylate + H+ -> CO2 + 2 Hydroxy 3 oxopropanoate  (cytosol)
   Genes: WP_059006045.1

5. 2 hydroxy 3 oxopropionate reductase  NAD, EC 1.1.1, 1.1.1.60
   (R)-Glycerate + Nicotinamide adenine dinucleotide <-> H+ + Nicotinamide adenine dinucleotide - reduced + 2 Hydroxy 3 oxopropanoate  (cytosol)

6. Inositol catabolic reactions  lumped
   ATP + 2-Inosose -> ADP + Dihydroxyacetone phosphate + 2 H+ + Malonate semialdehyde  (cytosol)

7. Maltodextrin glucosidase  dextrin
   2 H2O + Dextrin -> 2 D-Glucose  (cytosol)
   Genes: WP_059005849.1

Genes: WP_059013089.1, WP_059006045.1, WP_059005849.1

Subsystem: Carbohydrates and related molecules